L-lysine biosynthesis via DAP pathway in Bradyrhizobium valentinum

Class: Amino-acid biosynthesis. Proteins placed by automatic annotation (unreviewed entries).

Sub-pathway: (S)-tetrahydrodipicolinate from L-aspartate
Step 1 of 4: aspartate kinase (EC 2.7.2.4). Genes: CP49_29325 (A0A0R3KGV1), CP49_09100 (A0A0R3LXX2)
  L-aspartate + ATP = 4-phospho-L-aspartate + ADP [RHEA:23776]
Step 2 of 4: aspartate-semialdehyde dehydrogenase (EC 1.2.1.11). Genes: asd (CP49_37350, A0A0R3KJW1), asd (CP49_27915, A0A0R3KNN5)
  L-aspartate 4-semialdehyde + phosphate + NADP(+) = 4-phospho-L-aspartate + NADPH + H(+) [RHEA:24284]
Step 3 of 4: 4-hydroxy-tetrahydrodipicolinate synthase (EC 4.3.3.7). Genes: CP49_39950 (A0A0R3LFK0), dapA (CP49_01515, A0A0R3LH09), dapA (CP49_31495, A0A0R3LQQ6), dapA (CP49_06085, A0A0R3LUX3)
  L-aspartate 4-semialdehyde + pyruvate = (2S,4S)-4-hydroxy-2,3,4,5-tetrahydrodipicolinate + H2O + H(+) [RHEA:34171]
Step 4 of 4: 4-hydroxy-tetrahydrodipicolinate reductase (EC 1.17.1.8). Genes: dapB (CP49_27150, A0A0R3KD41)
  (S)-2,3,4,5-tetrahydrodipicolinate + NADP(+) + H2O = (2S,4S)-4-hydroxy-2,3,4,5-tetrahydrodipicolinate + NADPH + H(+) [RHEA:35331]
  (S)-2,3,4,5-tetrahydrodipicolinate + NAD(+) + H2O = (2S,4S)-4-hydroxy-2,3,4,5-tetrahydrodipicolinate + NADH + H(+) [RHEA:35323]

Sub-pathway: LL-2,6-diaminopimelate from (S)-tetrahydrodipicolinate (succinylase route)
Step 1 of 3: 2,3,4,5-tetrahydropyridine-2,6-dicarboxylate N-succinyltransferase (EC 2.3.1.117). Genes: dapD (CP49_19895, A0A0R3LFE7)
  (S)-2,3,4,5-tetrahydrodipicolinate + succinyl-CoA + H2O = (S)-2-succinylamino-6-oxoheptanedioate + CoA [RHEA:17325]
Step 3 of 3: succinyl-diaminopimelate desuccinylase (EC 3.5.1.18). Genes: dapE (CP49_19900, A0A0R3LKU9)
  N-succinyl-(2S,6S)-2,6-diaminopimelate + H2O = (2S,6S)-2,6-diaminopimelate + succinate [RHEA:22608]

Sub-pathway: DL-2,6-diaminopimelate from LL-2,6-diaminopimelate
Step 1 of 1: diaminopimelate epimerase (EC 5.1.1.7). Genes: dapF (CP49_38200, A0A0R3KYU6)
  (2S,6S)-2,6-diaminopimelate = meso-2,6-diaminopimelate [RHEA:15393]

Sub-pathway: L-lysine from DL-2,6-diaminopimelate
Step 1 of 1: diaminopimelate decarboxylase (EC 4.1.1.20). Genes: lysA (CP49_28245, A0A0R3LTK7)
  meso-2,6-diaminopimelate + H(+) = L-lysine + CO2 [RHEA:15101]
